Organism: Glycine max
Source: MapMan bin assignment (PLAZA 5.0)

Hydroxylase (9):
CYP707A1A LOC100779810 LOC100779978 LOC100782541 LOC100786428 LOC100793868 LOC100806350 LOC100807446 LOC100815135

MapMan bin: Phytohormone action > abscisic acid > conjugation and degradation
Identifier: 11.1.3
Parent bin: Phytohormone action > abscisic acid
Child terms with annotated genes: Phytohormone action > abscisic acid > conjugation and degradation > abscisic acid hydroxylase (9)
